Lactobacillus namurensis DSM 19117 (Tjmoutinho/Lactobacillus): Exchange and demand reactions
Organism: Levilactobacillus namurensis DSM 19117
97 reactions.

Boundary reactions, extracellular, both ways: H+; L-methionine R-oxide; Pb; Glycine; L-alanylglycine; ala-L-Thr-L; ala-L-glu-L; Salicin; Cd2+; GLUM; D-Fructose; H2O; Cu2+; D-Mannitol; Cys-Gly; GLCN; NH3; L-Arginine; Ornithine; Maltose; Glycerol; Gly-Met; Phosphate; L-Methionine; Choline sulfate; Zn2+; Choline; ala-L-asp-L; Sucrose; Dulcose; Gly-Phe; D-Serine; L-Serine; Xylose; D-Methionine; L-Aspartate; N-Acetyl-D-glucosamine; Butyro-betaine; Gly-Cys; Ursin; XAN; Gly-Gln; Allantoin; Riboflavin; Sorbitol; D-Alanine; Cytosine; Mg; D-Mannose; Thiamin; L-Lysine; BET; Gly-Tyr; fe3; Na+; Mn2+; Co2+; ARSENOBETAINE; L-Methionine S-oxide; Cl-; Hg2+; Ala-Leu; gly-asp-L; D-Glucose; TRHL; L-Glutamate; HYXN; crotonobetaine; gly-pro-L; Gly-Leu; O2; gly-glu-L; Ala-Gln; Uracil; L-Glutamine; met-L-ala-L; gly-asn-L; K+; LACT; Ala-His; CO2; meso-2,6-Diaminopimelate; ocdca; Nicotinamide ribonucleotide; Sulfate; Menaquinone 7; Spermidine; L-Tryptophan; Putrescine; dGTP; Ca2+; L-Valine; Folate; PAN; L-Isoleucine; Heme.

Boundary reactions, cytosol, both ways: Biomass.